Riboflavin metabolism - Pseudarthrobacter oxydans
KEGG pathway pok00740
Organism: Pseudarthrobacter oxydans (Prokaryotes > Bacteria > Actinomycetota > Pseudarthrobacter)
Derived from the reference map by orthology, which does not show that the pathway is active here.
Class: Metabolism > Metabolism of cofactors and vitamins

Riboflavin biosynthesis, plants and bacteria, GTP => riboflavin/FMN/FAD (module M00125, partly present):
Step 1: GTP => 2,5-Diamino-6-(5-phospho-D-ribosylamino)pyrimidin-4(3H)-one. GTP + 4 H2O <=> Formate + 2,5-Diamino-6-(5-phospho-D-ribosylamino)pyrimidin-4(3H)-one + 2 Orthophosphate (R00425, EC 3.5.4.25). Catalysed by GTP cyclohydrolase II: ribA (SMD14_01160), ribA (SMD14_08565).
Step 2: 2,5-Diamino-6-(5-phospho-D-ribosylamino)pyrimidin-4(3H)-one => 5-Amino-6-(5'-phosphoribosylamino)uracil. 2,5-Diamino-6-(5-phospho-D-ribosylamino)pyrimidin-4(3H)-one + H2O <=> 5-Amino-6-(5'-phosphoribosylamino)uracil + Ammonia (R03459, EC 3.5.4.26). Catalysed by diaminohydroxyphosphoribosylaminopyrimidine deaminase / 5-amino-6-(5-phosphoribosylamino)uracil reductase: ribD (SMD14_08550).
Step 3: 5-Amino-6-(5'-phosphoribosylamino)uracil => 5-Amino-6-(5'-phospho-D-ribitylamino)uracil. 5-Amino-6-(5'-phospho-D-ribitylamino)uracil + NADP+ <=> 5-Amino-6-(5'-phosphoribosylamino)uracil + NADPH + H+ (R03458, EC 1.1.1.193). Catalysed by diaminohydroxyphosphoribosylaminopyrimidine deaminase / 5-amino-6-(5-phosphoribosylamino)uracil reductase: ribD.
Step 4: 5-Amino-6-(5'-phospho-D-ribitylamino)uracil => 5-Amino-6-(1-D-ribitylamino)uracil. Reaction R07280. No gene is listed for this step.
Step 5: New starting compound: D-Ribulose 5-phosphate => L-3,4-Dihydroxybutan-2-one 4-phosphate. D-Ribulose 5-phosphate <=> L-3,4-Dihydroxybutan-2-one 4-phosphate + Formate (R07281, EC 4.1.99.12). Catalysed by 3,4-dihydroxy 2-butanone 4-phosphate synthase: ribB (SMD14_08560).
Step 6: 5-Amino-6-(1-D-ribitylamino)uracil + L-3,4-Dihydroxybutan-2-one 4-phosphate => 6,7-Dimethyl-8-(D-ribityl)lumazine. 5-Amino-6-(1-D-ribitylamino)uracil + L-3,4-Dihydroxybutan-2-one 4-phosphate <=> 6,7-Dimethyl-8-(D-ribityl)lumazine + 2 H2O + Orthophosphate (R04457, EC 2.5.1.78). Catalysed by 6,7-dimethyl-8-ribityllumazine synthase: SMD14_05080, ribH (SMD14_08570).
Step 7: 6,7-Dimethyl-8-(D-ribityl)lumazine => Riboflavin. 2 6,7-Dimethyl-8-(D-ribityl)lumazine <=> Riboflavin + 5-Amino-6-(1-D-ribitylamino)uracil (R00066, EC 2.5.1.9). Catalysed by riboflavin synthase: SMD14_08555.
Step 8: Riboflavin => FMN. ATP + Riboflavin <=> ADP + FMN (R00549, EC 2.7.1.26). Catalysed by riboflavin kinase / FMN adenylyltransferase: SMD14_07345.
Step 9: FMN => FAD. ATP + FMN <=> Diphosphate + FAD (R00161, EC 2.7.7.2). Catalysed by riboflavin kinase / FMN adenylyltransferase: SMD14_07345.

Further reactions:
  FMN => Reduced FMN. Reduced FMN + NADP+ <=> FMN + NADPH + H+ (R05706, EC 1.5.1.38). Catalysed by FMN reductase: SMD14_19985.
